Flagellar assembly - Denitrovibrio acetiphilus
KEGG pathway dap02040
Organism: Denitrovibrio acetiphilus (Prokaryotes > Bacteria > Deferribacterota > Denitrovibrio)
Projected from a reference pathway through KEGG orthologs, so not all of it need apply to this organism.
Class: Cellular Processes > Cell motility

Genes
* Dacet_2315: flagellar hook-basal body complex subunit FliE [K02408]
* Dacet_2314: flagellar M-ring protein FliF [K02409]
* Dacet_2313: flagellar motor switch protein FliG [K02410]
* Dacet_2312: Flagellar assembly protein FliH/Type III secretion system HrpE [K02411]
* Dacet_2311: flagellar protein export ATPase FliI [K02412; EC 7.4.2.8]
* Dacet_2310: hypothetical protein [K02413]
* Dacet_0287: flagellar hook-length control protein [K02414]
* Dacet_0292: flagellar basal body-associated protein FliL [K02415]
* Dacet_2850: flagellar motor switch protein FliM [K02416]
* Dacet_2851: flagellar motor switch protein FliN [K02417]
* Dacet_0293: surface presentation of antigens (SPOA) protein [K02417]
* Dacet_0294: hypothetical protein [K02418]
* Dacet_0295: flagellar biosynthetic protein FliP [K02419]
* Dacet_0296: flagellar biosynthetic protein FliQ [K02420]
* Dacet_2842: flagellar biosynthetic protein FliR [K02421]
* Dacet_2844: flagellar biosynthesis protein FlhA [K02400]
* Dacet_2843: flagellar biosynthetic protein FlhB [K02401]
* Dacet_2478: flagella basal body P-ring formation protein FlgA [K02386]
* Dacet_2317: flagellar basal-body rod protein FlgB [K02387]
* Dacet_2316: flagellar basal-body rod protein FlgC [K02388]
* Dacet_0288: flagellar hook capping protein [K02389]
* Dacet_0289: fagellar hook-basal body protein [K02390]
* Dacet_2480: fagellar hook-basal body protein [K02391]
* Dacet_2479: flagellar basal-body rod protein FlgG [K02392]
* Dacet_1093: fagellar hook-basal body protein [K02392]
* Dacet_2477: flagellar L-ring protein [K02393]
* Dacet_2476: flagellar P-ring protein [K02394]
* Dacet_2475: Flagellar protein FlgJ-like protein [K02395]
* Dacet_2472: flagellar hook-associated protein FlgK [K02396]
* Dacet_1662: flagellin domain protein [K02406]
* Dacet_0451: flagellin domain protein [K02406]
* Dacet_0501: flagellin domain protein [K02406]
* Dacet_2735: flagellin domain protein [K02406]
* Dacet_1453: flagellar hook-associated 2 domain protein [K02407]
* Dacet_1452: flagellar protein FliS [K02422]
* Dacet_0290: MotA/TolQ/ExbB proton channel [K02556]
* Dacet_0291: OmpA/MotB domain protein [K02557]
* Dacet_2474: Anti-sigma-28 factor FlgM family protein [K02398]
* Dacet_1753: RNA polymerase, sigma 70 subunit, RpoD subfamily [K03086]
* Dacet_1711: RNA polymerase, sigma 32 subunit, RpoH [K03086]
* Dacet_1309: RNA polymerase, sigma 54 subunit, RpoN [K03092]
* Dacet_2320: two component, sigma54 specific, transcriptional regulator, Fis family [K10943]
* Dacet_2848: RNA polymerase, sigma 28 subunit, FliA/WhiG [K02405]
